rosmarinic acid biosynthesis II

Organism: Camptotheca acuminata
Source: CacuminataCyc enzyme list, placed on PMN pathways by enzyme name (computationally predicted pathway/genome database)

Identifier: PWY-5049
Pathway class: Rosmarinate Biosynthesis
Part of: superpathway of rosmarinic acid biosynthesis
Evidence in the reference record: computational

Summary (from the reference record of this pathway):
General background: Rosmarinic acid (RA) is an ester of caffeic acid and 3,4-dihydrophenyllactic acid and is widely spread in species of the Lamiaceae and Boraginaceae [PMID 12482446] but also occurs in lower plants such as ferns and hornworts [PMID 12721853]. RA biosynthesis has been first investigated in Mentha arvense and Mentha piperita [PMID 5484678] confirming the involvement of two parallel pathways for the making of rosmarinic acid. The metabolic origin for the formation of the two crucial compounds coumaroyl-CoA and 4-hydroxyphenyllactate was identified as L-phenylalanine and L-tyrosine, respectively. Further research led to the clarification of the biosynthetic route in Coleus blumei (syn. Solenostemon scutellarioides) [PMID 12482446]. About the pathway: The most experimental support for the RA biosynthesis has been obtained from species of the Lamiaceae family (Coleus blumei, Anchusa officinalis) elucidating the detailed enzymatic steps resulting in the formation of RA (rosmarinic acid biosynthesis I). However, several enzymes of this pathway possess the ability to convert different substrates with comparable efficiency indicating that the production of rosmarinic acid may also be accomplished via a pathway variant (this pathway). Two crucial steps in the RA biosynthetic route comprise the reduction of 4-hydroxyphenylpyruvate to 4-hydroxyphenyllactate (hydroxyphenylpyruvate reductase - [PMID 15284489]) and the subsequent connection of this RA intermediate with coumaroyl-CoA in a transesterification reaction catalyzed by rosmarinic acid synthase. In addition to their usual monohydroxylated substrates both enzymes convert readily the corresponding dihydroxylated substrates to 3,4-dihydroxyphenyllactic acid (DHPL) [PMID 15284489]and rosmarinic acid, respectively. The enzyme catalyzing the entry step into this potential pathway is tyrosine hydroxylase (EC 1.14.16.2) and has been purified from Portulaca grandiflora. The formation of L-3,4-dihydroxyphenylalanine (DOPA) can also be accomplished by the action of polyphenol oxidases (EC 1.10.3.1) (e.g. [PMID 7948897]). The following reaction (transamination to 3,4-dihydroxypyruvate) has been found to be occurring in animals and bacteria but remains to be validated for plants. It is not known precisely at what stage in the rosmarinic acid biosynthesis the two hydroxygroups in the 3- and 3'-position of the phenolic rings are introduced. At present the depicted pathway can not be ruled out but it is more likely that the major biogenesis of RA proceeds via the pathway described in rosmarinic acid biosynthesis I.

Reaction steps:
1. 5,6,7,8-tetrahydrobiopterin + L-tyrosine + dioxygen => L-dopa + 4a-hydroxy-L-erythro-5,6,7,8-tetrahydrobiopterin (EC 1.14.16.2; TYROSINE-3-MONOOXYGENASE-RXN)
   no enzyme is linked to this step in the database
2. L-dopa + 2-oxoglutarate <=> 3-(3,4-dihydroxyphenyl)pyruvate + L-glutamate (EC 2.6.1.49; 2.6.1.49-RXN)
   no enzyme is linked to this step in the database
3. 3-(3,4-dihydroxyphenyl)pyruvate + NAD(P)H + H+ => (R)-3-(3,4-dihydroxyphenyl)lactate + NAD(P)+ (EC 1.1.1.237; RXN-7632)
   enzyme: hydroxyphenyllactate dehydrogenase, encoded by CACGENE16428, CACGENE16429, CACGENE16636
4. (R)-3-(3,4-dihydroxyphenyl)lactate + (E)-caffeoyl-CoA => rosmarinate + coenzyme A (EC 2.3.1.140; RXN-7633)
   enzyme: rosmarinic acid synthase, encoded by CACGENE09034

Genes (4): CACGENE16428, CACGENE16429, CACGENE16636, CACGENE09034
